Pantothenate/CoA biosynthesis in Halodesulfurarchaeum formicicum HTSR1

Genome GCF_001767315.1 (Euryarchaeota); 7 of 13 orthologous groups present.

- PanB, Ketopantoate hydroxymethyltransferase (COG0413; EC 2.1.2.11): HTSR_RS02785 (WP_070364511.1, 257 aa), HTSR_RS09635 (WP_070365770.1, 270 aa)
  (6R)-5,10-methylene-5,6,7,8-tetrahydrofolate + 3-methyl-2-oxobutanoate + H2O = 2-dehydropantoate + (6S)-5,6,7,8-tetrahydrofolate
- PanE, Ketopantoate reductase (COG1893; EC 1.1.1.169): HTSR_RS05580 (WP_070365019.1, 309 aa)
  (R)-pantoate + NADP(+) = 2-dehydropantoate + NADPH + H(+)
- GadA, Aspartate 1-decarboxylase (COG0076; EC 4.1.1.11): HTSR_RS06975 (WP_070365283.1, 356 aa)
  L-aspartate + H(+) = beta-alanine + CO2
- aPPS, Archaeal pantothenate synthetase (pantoate--beta-alanine ligase, ADP-forming) (COG1701; EC 6.3.2.44): HTSR_RS07235 (WP_070365331.1, 248 aa)
  (R)-pantoate + beta-alanine + ATP = (R)-pantothenate + ADP + phosphate + H(+)
- PoK, Archaeal pantoate kinase (COG1829; EC 2.7.1.169): HTSR_RS07230 (WP_070365330.1, 277 aa)
  (R)-pantoate + ATP = (R)-4-phosphopantoate + ADP + H(+)
- CoaBC, Phosphopantothenoylcysteine synthetase (COG0452; EC 4.1.1.36;EC 6.3.2.5): HTSR_RS05040 (WP_070364923.1, 382 aa)
  N-[(R)-4-phosphopantothenoyl]-L-cysteine + H(+) = (R)-4'-phosphopantetheine + CO2; (R)-4'-phosphopantothenate + L-cysteine + CTP = N-[(R)-4-phosphopantothenoyl]-L-cysteine + CMP + diphosphate + H(+)
- CAB4, Phosphopantetheine adenylyltransferase (COG1019; EC 2.7.7.3): HTSR_RS02830 (WP_070364518.1, 163 aa)
  (R)-4'-phosphopantetheine + ATP + H(+) = 3'-dephospho-CoA + diphosphate
Not found in this genome: PanD (COG0853), PanC (COG0414), CoaA (COG1072), PanK (COG5146), CoaD (COG0669), CoaE (COG0237)
